EMBL GEMs Pandoraea pnomenusa DSM 16536, a genome-scale metabolic model of Pandoraea pnomenusa DSM 16536: subsystems with one or two reactions
The model file names no subsystems; reactions are grouped by the subsystem or pathway that their identifiers have in BiGG, VMH, KEGG or MetaCyc, so a group may be only a fragment of its pathway.

1. HPA permease
   H+ [periplasm] + 3 Hydroxyphenylacetic acid [periplasm] => H+ [cytosol] + 3 Hydroxyphenylacetic acid [cytosol]
   Genes: phnF or X636_RS01650
2. HPA monooxygenase, EC 1.14.14.9
   H+ + Nicotinamide adenine dinucleotide - reduced + O2 + 3 Hydroxyphenylacetic acid => H2O + Nicotinamide adenine dinucleotide + 3-4-Dihydroxyphenylacetate  (cytosol)
   Genes: WP_038620532.1 and WP_072619114.1
Subsystem: Aromatic Acid Breakdown

1. 3-oxoadipyl-CoA thiolase, EC 2.3.1.174
   Coenzyme A + 3-Oxoadipyl-CoA => Acetyl-CoA + Succinyl-CoA  (cytosol)
   Genes: pcaF or X636_RS13800 or pcaF
Subsystem: Benzoate degradation

1. 4-Aminobutyraldehyde:NAD+ oxidoreductase, EC 1.2.1.3
   4-Aminobutanal + H2O + Nicotinamide adenine dinucleotide phosphate => 4-Aminobutanoate + 2 H+ + Nicotinamide adenine dinucleotide phosphate - reduced  (cytosol)
   Genes: WP_038620232.1
Subsystem: Urea cycle and metabolism of amino groups

1. Phosphoacetylglucosamine mutase, EC 5.4.2.3
   N-Acetyl-D-glucosamine 6-phosphate <=> N-Acetyl-D-glucosamine 1-phosphate  (cytosol)
Subsystem: Aminosugars metabolism

1. Acetolactate decarboxylase, EC 4.1.1.5
   (S)-2-Acetolactate + H+ => CO2 + R Acetoin  (cytosol)
Subsystem: Carbohydrate Metabolism

1. Adenosine kinase
   Adenosine + GTP => AMP + GDP + H+  (cytosol)
   Genes: WP_023594160.1
2. Adenosine kinase
   Adenosine + DGTP => AMP + DGDP + H+  (cytosol)
   Genes: WP_023594160.1
Subsystem: Purine synthesis

1. 4 amino 5 hydroxymethyl 2 methylpyrimidine synthetase
   5-amino-1-(5-phospho-D-ribosyl)imidazole + H2O => 4-Amino-5-hydroxymethyl-2-methylpyrimidine + Glycolaldehyde + 0.5 O2 + Phosphate  (cytosol)
Subsystem: Coenzymes and prosthetic groups

1. Phosphoribosylaminoimidazole carboxylase  ATP dependent
   5-amino-1-(5-phospho-D-ribosyl)imidazole + ATP + CO2 + H2O => 5-amino-1-(5-phospho-D-ribosyl)imidazole-4-carboxylate + ADP + 2 H+ + Phosphate  (cytosol)
   Genes: purE and X636_RS17405
Subsystem: Purine metabolism (De novo)

1. Pyruvate dehydrogenase (dihydrolipoamide dehydrogenase) reversible, EC 1.8.1.4
   Nicotinamide adenine dinucleotide + Dihydrolipoamide => H+ + Nicotinamide adenine dinucleotide - reduced + Lipoamide  (cytosol)
   Genes: WP_038617825.1
2. Oxoglutarate dehydrogenase (lipoamide), EC 1.2.4.2
   2-Oxoglutarate + H+ + Lipoamide <=> CO2 + S Succinyldihydrolipoamide  (cytosol)
   Genes: WP_023871584.1
Subsystem: TCA cycle

1. L-alanine dehydrogenase, EC 1.4.1.1
   L-Alanine + H2O + Nicotinamide adenine dinucleotide => H+ + Nicotinamide adenine dinucleotide - reduced + Ammonium + Pyruvate  (cytosol)
   Genes: WP_025249392.1
2. Ornithine transacetylase, EC 2.3.1.35
   N2-Acetyl-L-ornithine + L-Glutamate <=> N-Acetyl-L-glutamate + Ornithine  (cytosol)
   Genes: argJ or WP_038618887.1
Subsystem: Amino Acid Metabolism

1. D-alanine transaminase, EC 2.6.1.21
   2-Oxoglutarate + D-Alanine <=> D-Glutamate + Pyruvate  (cytosol)
   Genes: X636_RS02170
Subsystem: Stickland Reaction

1. Alcohol dehydrogenase  glycerol  NADP, EC 1.1.1.72
   D-Glyceraldehyde + H+ + Nicotinamide adenine dinucleotide phosphate - reduced => Glycerol + Nicotinamide adenine dinucleotide phosphate  (cytosol)
   Genes: X636_RS03045
2. D-Glyceraldehyde dehydrogenase, EC 1.2.1.3
   D-Glyceraldehyde + H2O + Nicotinamide adenine dinucleotide => (R)-Glycerate + 2 H+ + Nicotinamide adenine dinucleotide - reduced  (cytosol)
   Genes: WP_038618247.1 or WP_038620232.1
Subsystem: Glycerolipid metabolism

1. Aldehyde dehydrogenase  formaldehyde  NAD, EC 1.2.1.46
   Formaldehyde + H2O + Nicotinamide adenine dinucleotide => Formate + 2 H+ + Nicotinamide adenine dinucleotide - reduced  (cytosol)
   Genes: X636_RS12190 or WP_038618247.1
Subsystem: Redox Metabolism

1. Aspartate 4-decarboxylase, EC 4.1.1.12
   L-Aspartate + H+ => L-Alanine + CO2  (cytosol)
   Genes: WP_038620496.1
2. Serine-pyruvate aminotransferase, EC 2.6.1.51
   Pyruvate + L-Serine <=> L-Alanine + Hydroxypyruvate  (cytosol)
   Genes: WP_038618287.1
Subsystem: Alanine, aspartate and glutamate metabolism

1. Betaine-aldehyde dehydrogenase, EC 1.2.1.8
   Betaine aldehyde + H2O + Nicotinamide adenine dinucleotide => Glycine betaine + 2 H+ + Nicotinamide adenine dinucleotide - reduced  (cytosol)
   Genes: WP_038618032.1 or WP_038620232.1
2. SER AL, EC 4.3.1.19
   L-Serine => H+ + Pyruvate + Ammonia  (cytosol)
   Genes: WP_023597537.1
Subsystem: Glycine, serine and threonine metabolism

1. Betaine-aldehyde dehydrogenase, EC 1.2.1.8
   Betaine aldehyde + H2O + Nicotinamide adenine dinucleotide phosphate => Glycine betaine + 2 H+ + Nicotinamide adenine dinucleotide phosphate - reduced  (cytosol)
   Genes: WP_038618032.1 or WP_038620232.1
2. CHOLINE-SULFATASE-RXN, EC 3.1.6.6
   H2O + Choline sulfate => Choline + H+ + Sulfate  (cytosol)
Subsystem: Alternate Carbon and Nitrogen source, Amines and Polyamines Metabolism

1. Choline dehydrogenase  FAD dependent, EC 1.1.99.1
   Choline + Flavin adenine dinucleotide oxidized => Betaine aldehyde + Flavin adenine dinucleotide reduced  (cytosol)
   Genes: psrA
Subsystem: Other function

1. Choline sulfate ABC transporter
   ATP [cytosol] + H2O [cytosol] + Choline sulfate [periplasm] => ADP [cytosol] + H+ [cytosol] + Phosphate [cytosol] + Choline sulfate [cytosol]
   Genes: (X636_RS20635 and WP_038618808.1 and WP_080685185.1) or (X636_RS20645 and WP_038618808.1 and WP_080685185.1)
2. Urea transport via ABC system (periplasm)
   ATP [cytosol] + H2O [cytosol] + Urea [periplasm] => ADP [cytosol] + H+ [cytosol] + Phosphate [cytosol] + Urea [cytosol]
   Genes: X636_RS16920 and urtC and WP_023598012.1 and urtE and WP_038619488.1
Subsystem: Transport, ABC system

1. Cyanophycinase
   2 H2O + Cyanophycin (multi-Larginyl-poli [L--aspartic acid]) polimer (n+2) => L-Arginine + L-Aspartate + Cyanophycin (multi-Larginyl-poli [L--aspartic acid]) polimer (n)  (cytosol)
2. Cyanophycin sinthetase
   L-Arginine + L-Aspartate + 2 ATP + Cyanophycin (multi-Larginyl-poli [L--aspartic acid]) polimer (n) => 2 ADP + 2 H+ + 2 Phosphate + Cyanophycin (multi-Larginyl-poli [L--aspartic acid]) polimer (n+2)  (cytosol)
   Genes: WP_038617751.1
Subsystem: cyanophycin metabolism

1. DCTP deaminase, EC 3.5.4.13
   CTP + H+ + H2O => Ammonium + UTP  (cytosol)
   Genes: dcd
2. Uridine kinase (ITP:Uridine), EC 2.7.1.48
   ITP + Uridine => H+ + IDP + UMP  (cytosol)
Subsystem: Pyrimidine metabolism

1. 2-dehydro-3-deoxy-D-gluconate transport via proton symport, reversible
   2-Dehydro-3-deoxy-D-gluconate [extracellular space] + H+ [extracellular space] <=> 2-Dehydro-3-deoxy-D-gluconate [cytosol] + H+ [cytosol]
   Genes: X636_RS06595
2. D sorbitol transport in via proton symport
   H+ [extracellular space] + D-Sorbitol [extracellular space] => H+ [cytosol] + D-Sorbitol [cytosol]
Subsystem: Secondary transporters

1. Deoxyguanosine kinase, EC 2.7.1.113, 2.7.1.145, 2.7.1.74
   ATP + Deoxyguanosine => ADP + DGMP + H+  (cytosol)
   Genes: X636_RS19200
Subsystem: Purine metabolism

1. DHORD3, EC 1.3.3.1
   (S)-Dihydroorotate + Menaquinone 6 <=> Orotate + Menaquinol 6  (cytosol)
Subsystem: UTP/CTP de novo Synthesis

1. 1,2-Dihydroxy-1,2-dihydrophenylacetyl-CoA Hydratase/Isomerase/Ketothiolase complex
   Coenzyme A + 2 H2O + 1,2-Dihydroxy-1,2-dihydrophenylacetyl-CoA => (3S)-3-Hydroxyadipyl-CoA + Acetyl-CoA + H+ + H2  (cytosol)
   Genes: paaG and pcaF and WP_025250508.1
Subsystem: Phenylacetyl-CoA pathway

1. Dihydropyrimidinase (5,6-dihydrouracil), EC 3.5.2.2
   5,6-dihydrouracil + H2O => H+ + N-Carbamoyl-beta-alanine  (cytosol)
2. B-ureidopropionase, EC 3.5.1.6
   2 H+ + H2O + N-Carbamoyl-beta-alanine => Beta-Alanine + CO2 + Ammonium  (cytosol)
   Genes: WP_023598181.1
Subsystem: Pyrimidine catabolism

1. GTP cyclohydrolase II
   GTP + 3 H2O => Formate + 2 H+ + Diphosphate + 2 5 Diamino 6 hydroxy 4 5 phosphoribosylamino pyrimidine  (cytosol)
   Genes: ribBA or WP_025249421.1
2. Diaminohydroxyphosphoribosylaminopyrimidine deaminase
   H+ + H2O + 2 5 Diamino 6 hydroxy 4 5 phosphoribosylamino pyrimidine => 5-Amino-6-(5'-phosphoribosylamino)uracil + Ammonium  (cytosol)
   Genes: WP_038620219.1
Subsystem: Riboflavin metabolism

1. D Fructose 1 phosphate D glyceraldehyde 3 phosphate lyase, EC 4.1.2.13
   D-Fructose 1-phosphate <=> Dihydroxyacetone phosphate + D-Glyceraldehyde  (cytosol)
   Genes: fba
2. D sorbitol dehydrogenase  D fructose producing, EC 1.1.1.15
   Nicotinamide adenine dinucleotide + D-Sorbitol => D-Fructose + H+ + Nicotinamide adenine dinucleotide - reduced  (cytosol)
   Genes: X636_RS12190
Subsystem: Fructose and mannose metabolism

1. Formate dehydrogenase, EC 1.2.1.2
   Formate + Nicotinamide adenine dinucleotide => CO2 + Nicotinamide adenine dinucleotide - reduced  (cytosol)
   Genes: WP_025249848.1 or (WP_038617383.1 and WP_081326885.1) or (X636_RS07375 and WP_023596892.1 and WP_038620511.1) or (X636_RS07200 and X636_RS11425 and WP_038617386.1 and WP_038620501.1)
Subsystem: Methane metabolism

1. Quinon:iron(III) oxidoreductase
   2 Fe3+ [extracellular space] + Ubiquinol [cytosol] => 2 Fe2+ [extracellular space] + 2 H+ [extracellular space] + Ubiquinone [cytosol]
2. NADH dehydrogenase
   3 H+ [cytosol] + Nicotinamide adenine dinucleotide - reduced [cytosol] + Ubiquinone [cytosol] => Nicotinamide adenine dinucleotide [cytosol] + 2 H+ [extracellular space] + Ubiquinol [cytosol]
   Genes: WP_038620705.1
Subsystem: Energy Metabolism

1. Ferredoxin---NADP+ reductase, EC 1.18.1.2
   H+ + Nicotinamide adenine dinucleotide phosphate + 2 Reduced ferredoxin <=> Nicotinamide adenine dinucleotide phosphate - reduced + 2 Oxidized ferredoxin  (cytosol)
Subsystem: Photosynthesis

1. GGLUCT2
   5 L Glutamyl L alanine => L-Alanine + 5-Oxoproline  (cytosol)
Subsystem: Membrane Metabolism

1. Glyoxalase I; Ni-dependent, EC 4.4.1.5
   (R)-S-Lactoylglutathione <=> Reduced glutathione + Methylglyoxal  (cytosol)
   Genes: gloA
Subsystem: Calvin cycle/Pentose phosphate pathway

1. Glutathione peridoxase, EC 1.11.1.9
   2 Reduced glutathione + Hydrogen peroxide => Oxidized glutathione + 2 H2O  (cytosol)
   Genes: X636_RS19355 or WP_038620235.1
2. 5-Oxoproline amidohydrolase (ATP-hydrolysing) (ir), EC 3.5.2.9
   ATP + 2 H2O + 5-Oxoproline => ADP + L-Glutamate + H+ + Phosphate  (cytosol)
   Genes: X636_RS15605 or WP_038619189.1
Subsystem: Glutathione metabolism

1. Hydroxymethylglutaryl-CoA lyase, EC 4.1.3.4
   Hydroxymethylglutaryl CoA => Acetoacetate + Acetyl-CoA  (cytosol)
   Genes: WP_029754422.1
Subsystem: Terpenoid backbone biosynthesis

1. 5-Methylcytosine aminohydrolase, EC 3.5.4.1
   H+ + H2O + 5-Methylcytosine <=> Ammonium + Thymine  (cytosol)
   Genes: WP_081326886.1
Subsystem: Nucleotide Metabolism

1. 2C-methyl-D-erythritol 2,4 cyclodiphosphate dehydratase
   2-C-methyl-D-erythritol 2,4-cyclodiphosphate + H+ => 1-hydroxy-2-methyl-2-(E)-butenyl 4-diphosphate + H2O  (cytosol)
   Genes: ispG
Subsystem: Polyprenyl Metabolism

1. 2C-methyl-D-erythritol 2,4 cyclodiphosphate dehydratase
   2-C-methyl-D-erythritol 2,4-cyclodiphosphate + H+ + Ferredoxin (reduced form 4:2) => 1-hydroxy-2-methyl-2-(E)-butenyl 4-diphosphate + H2O + Ferredoxin (oxidized form 4:2)  (cytosol)
   Genes: ispG
2. Phosphopantothenate-cysteine ligase, EC 6.3.2.5
   D-4'-Phosphopantothenate + CTP + L-Cysteine => N-((R)-4-Phosphopantothenoyl)-L-cysteine + CDP + H+ + Phosphate  (cytosol)
   Genes: coaBC
Subsystem: Vitamins and Cofactor Biosynthesis

1. Methylmalonate-semialdehyde dehydrogenase (propanol), EC 1.2.1.87
   Coenzyme A + Nicotinamide adenine dinucleotide + Propanal <=> H+ + Nicotinamide adenine dinucleotide - reduced + Propanoyl-CoA  (cytosol)
   Genes: WP_038619308.1
Subsystem: 1 2 Propanediol Catabolism

1. Methylmalonate-semialdehyde dehydrogenase (malonic semialdehyde), EC 1.2.1.27
   Coenzyme A + Malonate semialdehyde + Nicotinamide adenine dinucleotide => Acetyl-CoA + CO2 + Nicotinamide adenine dinucleotide - reduced  (cytosol)
   Genes: WP_038619308.1
Subsystem: Inositol Metabolism

1. NADH dehydrogenase  Menaquinone 7  no proton
   H+ + Nicotinamide adenine dinucleotide - reduced + Menaquinone 7 => Nicotinamide adenine dinucleotide + Menaquinol 7  (cytosol)
   Genes: WP_048806332.1
2. Nitrate reductase
   2 H+ [cytosol] + Nitrate [cytosol] + Menaquinol 7 [cytosol] => H2O [cytosol] + Nitrite [cytosol] + 2 H+ [extracellular space] + Menaquinone 7 [cytosol]
Subsystem: Membrane bioenergetics

1. NADPHQR
   H+ + Nicotinamide adenine dinucleotide phosphate - reduced + Menaquinone 6 => Nicotinamide adenine dinucleotide phosphate + Menaquinol 6  (cytosol)
   Genes: WP_038621579.1
Subsystem: Respiratory chain

1. Ammomnium proton dissociation
   H+ + Ammonia <=> Ammonium  (cytosol)
   Genes: none (spontaneous)
Subsystem: Other

1. Nucleoside-triphosphatase (ATP), EC 3.6.4.9
   ATP + H2O => ADP + H+ + Phosphate  (cytosol)
   Genes: WP_038618142.1 or WP_038618582.1 or WP_038620634.1
2. ATP maintenance requirement, EC 3.6.1.15, 3.6.1.3, 3.6.1.5
   ATP + H2O => ADP + H+ + Phosphate  (cytosol)
   Genes: none (spontaneous)
Subsystem: Biomass and maintenance functions

1. Pyruvate dehydrogenase (lipoamide), EC 1.2.4.1
   H+ + Pyruvate + Lipoamide => CO2 + S-Acetyldihydrolipoamide  (cytosol)
   Genes: WP_023596505.1
2. Pyruvate dehydrogenase (dihydrolipoamide) reversible, EC 2.3.1.12
   Coenzyme A + S-Acetyldihydrolipoamide <=> Acetyl-CoA + Dihydrolipoamide  (cytosol)
   Genes: WP_038620776.1
Subsystem: Gluconeogenesis

1. Phenylacetyl-CoA oxygenase/reductase
   H2 + O2 + Phenylacetyl-CoA => 1,2-Dihydroxy-1,2-dihydrophenylacetyl-CoA  (cytosol)
   Genes: WP_023598509.1 and paaB and X636_RS12420 and WP_025250159.1 and WP_038621784.1
Subsystem: Phenylalanine metabolism

1. PLCD
   H2O + Phosphatidyl 1D myo inositol => 1,2-Diacyl-sn-glycerol (dihexadecanoyl, n-C16:0) + H+ + 1D-myo-Inositol 1-phosphate  (cytosol)
   Genes: WP_038619525.1
Subsystem: Fatty Acid Metabolism

1. Polyphosphate kinase
   ATP + Diphosphate => ADP + Inorganic triphosphate  (cytosol)
   Genes: X636_RS00910 or WP_048806394.1
2. Polyphosphate kinase
   ATP + Phosphate => ADP + Diphosphate  (cytosol)
   Genes: X636_RS00910
Subsystem: Respiration

1. Pyridoxine oxidase, EC 1.4.3.5
   O2 + Pyridoxine => Hydrogen peroxide + Pyridoxal  (cytosol)
   Genes: pdxH
Subsystem: Vitamin B6 metabolism

1. Succinyl-coA reductase (NADPH), EC 1.2.1.76
   H+ + Nicotinamide adenine dinucleotide phosphate - reduced + Succinyl-CoA <=> Coenzyme A + Nicotinamide adenine dinucleotide phosphate + Succinic semialdehyde  (cytosol)
   Genes: WP_025250489.1
Subsystem: Oxidoreduction of electron transfer metabolites

1. Succinate transport via ABC system
   ATP [cytosol] + H2O [cytosol] + Succinate [extracellular space] => ADP [cytosol] + H+ [cytosol] + Phosphate [cytosol] + Succinate [cytosol]
   Genes: WP_038618464.1
Subsystem: SUCC transport

1. Sulfite reductase  NADPH2, EC 1.8.1.2
   4 H+ + 3 Nicotinamide adenine dinucleotide phosphate - reduced + Sulfite => 3 H2O + Hydrogen sulfide + 3 Nicotinamide adenine dinucleotide phosphate  (cytosol)
   Genes: X636_RS14005 or WP_038617828.1
Subsystem: Phosphate and sulfur

1. Hydrogen peroxide reductase (thioredoxin), EC 1.11.1.16
   Hydrogen peroxide + Reduced thioredoxin => 2 H2O + Oxidized thioredoxin  (cytosol)
   Genes: WP_038620235.1 or (X636_RS21005 and X636_RS10760) or (trxA and X636_RS10760)
Subsystem: Cofactor and Prosthetic Group Metabolism

1. Tryptophan transaminase, EC 2.6.1.27
   2-Oxoglutarate + L-Tryptophan <=> L-Glutamate + Indolepyruvate  (cytosol)
   Genes: X636_RS08495 or gsiC or X636_RS02975 or X636_RS03295
Subsystem: Tryptophan metabolism

1. UDP-N-acetyl-D-glucosamine 2-epimerase (Hydrolysis), EC 5.1.3.7
   H2O + UDP-N-acetyl-D-glucosamine => N-Acetyl-D-mannosamine + H+ + UDP  (cytosol)
   Genes: WP_038619219.1
Subsystem: Aminosugar metabolism

1. Urease, EC 3.5.1.5
   2 H+ + H2O + Urea => CO2 + 2 Ammonium  (cytosol)
   Genes: X636_RS01310 and WP_023598021.1 and WP_038619482.1
Subsystem: UREA CYCLE